L-tryptophan biosynthesis in Acaryochloris thomasi RCC1774

Class: Amino-acid biosynthesis. Proteins placed by automatic annotation (unreviewed entries).

Sub-pathway: L-tryptophan from chorismate
Step 1 of 5: anthranilate synthase (EC 4.1.3.27). Genes: trpE_2 (C1752_08296, A0A2W1JA48)
  chorismate + L-glutamine = anthranilate + pyruvate + L-glutamate + H(+) [RHEA:21732]
Step 2 of 5: anthranilate phosphoribosyltransferase (EC 2.4.2.18). Genes: trpD2 (C1752_00089, A0A2W1K0W5)
  N-(5-phospho-beta-D-ribosyl)anthranilate + diphosphate = 5-phospho-alpha-D-ribose 1-diphosphate + anthranilate [RHEA:11768]
Step 3 of 5: phosphoribosylanthranilate isomerase (EC 5.3.1.24). Genes: trpF_1 (C1752_00144, A0A2W1JPU0)
  N-(5-phospho-beta-D-ribosyl)anthranilate = 1-(2-carboxyphenylamino)-1-deoxy-D-ribulose 5-phosphate [RHEA:21540]
Step 4 of 5: indole-3-glycerol-phosphate synthase (EC 4.1.1.48). Genes: trpC_1 (C1752_01426, A0A2W1JUR3)
  1-(2-carboxyphenylamino)-1-deoxy-D-ribulose 5-phosphate + H(+) = (1S,2R)-1-C-(indol-3-yl)glycerol 3-phosphate + CO2 + H2O [RHEA:23476]
Step 5 of 5: tryptophan synthase (EC 4.2.1.20). Genes: trpA_2 (C1752_05061, A0A2W1JCC6), trpB_2 (C1752_04084, A0A2W1JEA8)
  (1S,2R)-1-C-(indol-3-yl)glycerol 3-phosphate + L-serine = D-glyceraldehyde 3-phosphate + L-tryptophan + H2O [RHEA:10532]
